Biosynthesis of unsaturated fatty acids in Rhodococcus opacus (strain B4)
Subsystem of Path2Models BMID000000141993, a genome-scale metabolic model of Rhodococcus opacus (strain B4). It holds 16 reactions and 38 genes.
The model assigns no subsystems; reactions are grouped by the KEGG pathway of their KEGG reaction, so a group may be only a fragment of its pathway. Arrows are two-way because the pipeline did not curate directions.

1. Acyl-[acyl-carrier-protein],hydrogen-donor:oxygen oxidoreductase, EC 1.14.19.2
   Oleoyl-[acyl-carrier protein] + 2 H2O + an oxidized electron acceptor ⇌ Octadecanoyl-[acyl-carrier protein] + AH2 + dioxygen  (intracellular)
   Genes: ROP_49510

2. R07765, EC 1.3.1.93
   H(+) + NADH(2-) + (2E)-Octadecenoyl-[acp] ⇌ Octadecanoyl-[acyl-carrier protein] + NAD(+)  (intracellular)
   Genes: ROP_11350

3. steroyl-CoA,hydrogen-donor:oxygen oxidoreductase, EC 1.14.19.1
   2 H(+) + 2 ferrocytochrome b5 + stearoyl-CoA(4-) + dioxygen ⇌ 2 ferricytochrome b5 + 2 H2O + oleoyl-CoA(4-)  (intracellular)
   Genes: ROP_49510 or MetaCyc_GH0Q_1131_MONOMER or MetaCyc_GH0Q_1438_MONOMER or MetaCyc_GH0Q_3016_MONOMER or MetaCyc_GH0Q_6442_MONOMER or MetaCyc_GH0Q_6443_MONOMER

4. Oleoyl-CoA hydrolase, EC 3.1.2.-, 3.1.2.2, 3.1.2.20
   H2O + oleoyl-CoA(4-) ⇌ H(+) + CoA + oleate  (intracellular)
   Genes: ROP_07320 or ROP_24660 or ROP_68640 or ROP_68660

5. R07763, EC 1.1.1.100
   H(+) + 3-Oxostearoyl-[acp] + NADPH ⇌ 3-Hydroxyoctadecanoyl-[acp] + NADP(+)  (intracellular)
   Genes: ROP_13210 or ROP_15410 or ROP_17920 or ROP_20570 or ROP_23660 or ROP_25690 or ROP_26930 or ROP_27250 or ROP_28110 or ROP_45420 or ROP_45820 or ROP_46590 or ROP_47940 or ROP_48640 or ROP_49750 or ROP_52490 or ROP_58520 or ROP_pROB02_01890 or ROP_11350

6. R07764, EC 4.2.1.134
   H2O + (2E)-Octadecenoyl-[acp] ⇌ 3-Hydroxyoctadecanoyl-[acp]  (intracellular)
   Genes: ROP_11350

7. R07759, EC 1.1.1.-, 1.1.1.211, 1.1.1.330
   H(+) + 3-oxooctadecanoyl-CoA(4-) + NADPH ⇌ 3-hydroxyoctadecanoyl-CoA(4-) + NADP(+)  (intracellular)
   Genes: ROP_13210 or ROP_15410 or ROP_17920 or ROP_20570 or ROP_23660 or ROP_25690 or ROP_26930 or ROP_27250 or ROP_28110 or ROP_45420 or ROP_45820 or ROP_46590 or ROP_47940 or ROP_48640 or ROP_49750 or ROP_52490 or ROP_58520 or ROP_pROB02_01890

8. R07760, EC 4.2.1.-, 4.2.1.134, 4.2.1.17, 4.2.1.74
   H2O + trans-2-octadecenoyl-CoA(4-) ⇌ 3-hydroxyoctadecanoyl-CoA(4-)  (intracellular)

9. R07761, EC 1.3.1.-, 1.3.1.38
   H(+) + NADPH + trans-2-octadecenoyl-CoA(4-) ⇌ stearoyl-CoA(4-) + NADP(+)  (intracellular)

10. Stearoyl-CoA hydrolase, EC 3.1.2.2, 3.1.2.20
   H2O + stearoyl-CoA(4-) ⇌ H(+) + CoA + stearate  (intracellular)
   Genes: ROP_07320 or ROP_24660 or ROP_68640 or ROP_68660

11. R07762, EC 2.3.1.179, 2.3.1.199, 2.3.1.41
   CO(2) + 3-Oxostearoyl-[acp] + holo-[acyl-carrier protein] ⇌ carboxyacetyl-[acyl-carrier protein] + palmitoyl-[acyl-carrier protein]  (intracellular)
   Genes: ROP_11350

12. R07950, EC 1.3.3.6
   FAD + (6Z,9Z,12Z,15Z,18Z)-Tetracosapentaenoyl-CoA ⇌ FADH2 + (2E,6Z,9Z,12Z,15Z,18Z)-Tetracosahexa-2,6,9,12,15,18-enoyl-CoA  (intracellular)
   Genes: ROP_17180

13. R07951, EC 4.2.1.-
   H2O + (2E,6Z,9Z,12Z,15Z,18Z)-Tetracosahexa-2,6,9,12,15,18-enoyl-CoA ⇌ (6Z,9Z,12Z,15Z,18Z)-3-Hydroxytetracosapenta-6,9,12,15,18-enoyl-CoA  (intracellular)
   Genes: ROP_25300 or ROP_41320

14. Palmitoyl-CoA hydrolase, EC 3.1.2.2, 3.1.2.22
   H2O + palmitoyl-CoA ⇌ H(+) + palmitate + CoA  (intracellular)
   Genes: ROP_07320 or ROP_24660 or ROP_68640 or ROP_68660 or ROP_08490 or ROP_15790 or ROP_23640 or ROP_35670 or ROP_36340 or ROP_60930

15. R07934, EC 1.3.3.6
   FAD + (6Z,9Z,12Z,15Z,18Z,21Z)-Tetracosahexaenoyl-CoA ⇌ FADH2 + (2E,6Z,9Z,12Z,15Z,18Z,21Z)-Tetracosahepta-2,6,9,12,15,18,21-enoyl- CoA  (intracellular)
   Genes: ROP_17180

16. R07935, EC 4.2.1.-, 4.2.1.74
   H2O + (2E,6Z,9Z,12Z,15Z,18Z,21Z)-Tetracosahepta-2,6,9,12,15,18,21-enoyl- CoA ⇌ (6Z,9Z,12Z,15Z,18Z,21Z)-3-Hydroxytetracosahexa-6,9,12,15,18,21- enoyl-CoA  (intracellular)
   Genes: ROP_25300 or ROP_41320